NMU signalling
Organism: Danio rerio
Source: CellChatDB

Ligand -> receptor pairs (+ joins subunits):
nmu -> nmur1a (secreted signaling; KEGG: mmu04080)
nmu -> nmur1b (secreted signaling; KEGG: mmu04080)

Ligand-side genes: nmu
Receptor genes: nmur1a; nmur1b